Chondroitin sulfate biosynthesis in Austrofundulus limnaeus

Class: Glycan metabolism. Proteins placed by automatic annotation (unreviewed entries).

Member: protein xylosyltransferase (EC 2.4.2.26). Genes: LOC106511814 (A0A2I4AKI8), xylt2 (A0A2I4B3K6), xylt1 (A0A2I4BD70), LOC106535436 (A0A2I4D6N6)
  L-seryl-[protein] + UDP-alpha-D-xylose = 3-O-(beta-D-xylosyl)-L-seryl-[protein] + UDP + H(+) [RHEA:50192]
